# RNA degradation - Novosphingobium olei
KEGG pathway nol03018
Organism: Novosphingobium olei (Prokaryotes > Bacteria > Alphaproteobacteria > Novosphingobium)
The steps and any description are KEGG's general ones. This genome's genes are matched to them by orthology.
Only part of this genome's gene assignments is listed here.
Class: Genetic Information Processing > Folding, sorting and degradation

Genes:
pnp (NSDW_13440): polyribonucleotide nucleotidyltransferase [K00962; EC 2.7.7.8]
eno (NSDW_19200): enolase 1/2/3 [K01689; EC 4.2.1.11]
rho (NSDW_34930): transcription termination factor Rho [K03628]
recQ (NSDW_33400): ATP-dependent DNA helicase RecQ [K03654; EC 5.6.2.4]
hfq (NSDW_16230): host factor-I protein [K03666]
dnaK (NSDW_18240): molecular chaperone DnaK [K04043]
groL (NSDW_34140): chaperonin GroEL [K04077; EC 5.6.1.7]
NSDW_36360: DEAD/DEAH box helicase [K11927; EC 5.6.2.7]
